Organism: Hylia prasina. Proteins placed by automatic annotation (unreviewed entries).

Other members. Genes: Nsmce2 (HYLPRA_R14155, A0A7K5VYA7), Uba2_0 (HYLPRA_R02687, A0A7K5W6L0), Pias1 (HYLPRA_R02804, A0A7K5WFD2), Pias2 (HYLPRA_R01196, A0A7K5WU35)

Pathway: protein sumoylation (protein modification) in Hylia prasina.
